Phosphotransferase system (PTS) - Chitinibacter mangrovi
KEGG pathway cmav02060
Organism: Chitinibacter mangrovi (Prokaryotes > Bacteria > Betaproteobacteria > Chitinibacter)
Genes are placed on KEGG's reference pathway by orthology. The organism may not use every step.
Only part of this genome's gene assignments is listed here.
Class: Environmental Information Processing > Membrane transport

## Interactions and regulation (reference wiring, genes placed by orthology)
  ptsP activates ptsP by phosphorylation.
  D-Glucose is linked to ptsG (relation type not given).
  ptsG is linked to D-Glucose 6-phosphate (relation type not given).
  D-Mannose is linked to ABHF33_08735 [manXa] (relation type not given).
  ABHF33_08735 [manXa] is linked to D-Mannose 6-phosphate (relation type not given).
  N-Acetyl-D-glucosamine is linked to nagE (relation type not given).
  nagE is linked to N-Acetyl-D-glucosamine 6-phosphate (relation type not given).

## Genes
  ptsG (ABHF33_08575): glucose PTS system EIICB or EIICBA component [K02779; EC 2.7.1.199]
  ABHF33_08735: PTS fructose transporter subunit IIA [K02793; EC 2.7.1.191]
  nagE (ABHF33_15045): N-acetylglucosamine PTS system EIICBA or EIICB component [K02804; EC 2.7.1.193]
  ptsP (ABHF33_08745): phosphoenolpyruvate-protein phosphotransferase (PTS system enzyme I) [K08483; EC 2.7.3.9]
  ptsP (ABHF33_08565): multiphosphoryl transfer protein [K23993; EC 2.7.3.9, 2.7.1.202]
